Organism: Spirosoma terrae. Proteins placed by automatic annotation (unreviewed entries).

Sub-pathway: pyridoxine 5'-phosphate from D-erythrose 4-phosphate
Step 5 of 5: pyridoxine 5'-phosphate synthase (EC 2.6.99.2). Genes: pdxJ (GK108_02835, A0A6L9L4N3)
  3-amino-2-oxopropyl phosphate + 1-deoxy-D-xylulose 5-phosphate = pyridoxine 5'-phosphate + phosphate + 2 H2O + H(+) [RHEA:15265]

Pathway: pyridoxine 5'-phosphate biosynthesis (cofactor biosynthesis) in Spirosoma terrae.
